Organism: Homo sapiens
Evidence: text mining, prediction, high-throughput screens or automatic expansion of pathway diagrams; not curated as such by hand

Text-mined or predicted regulation:
Transcription factors without a cited paper, each regulates transcription of [this gene product]: CTCF, E2F1, EGR1, FOS, GATA2, GATA3, HNF4A, MITF, TAL1 [PAZAR, DoRothEA confidence D]; REST [ENCODE-proximal]; SOX2 [ARACNe-GTEx, PAZAR, DoRothEA confidence D]

Target: SYT14
Identifier: Q8NB59
Protein name: Synaptotagmin-14